CDP-diacylglycerol biosynthesis in Amycolatopsis coloradensis

Class: Phospholipid metabolism. Proteins placed by automatic annotation (unreviewed entries).

Sub-pathway: CDP-diacylglycerol from sn-glycerol 3-phosphate
Step 3 of 3: phosphatidate cytidylyltransferase (EC 2.7.7.41). Genes: BS329_02470 (A0A1R0L2C2)
  a 1,2-diacyl-sn-glycero-3-phosphate + CTP + H(+) = a CDP-1,2-diacyl-sn-glycerol + diphosphate [RHEA:16229]
